# Srbd1
Organism: Rattus norvegicus (translated from human by orthology)
Identifier: D4A9B0

Regulation collected from pathway and interaction resources:
A0A0G2JSI8 regulates transcription of Srbd1 [HTRIdb; PMID 20610535]
E2f4 regulates transcription of Srbd1 [HTRIdb, JASPAR, PAZAR, DoRothEA confidence C; PMID 17531812]
Foxp3 regulates transcription of Srbd1 [HTRIdb; PMID 20554955]